RNA biosynthesis > RNA polymerase II-dependent transcription > transcription co-activation > SAGA complex > HAT histone acetyltransferase module > component SGF29
Arabidopsis thaliana, MapMan bin assignment (MapMan store resource 532)

Identifier: 15.3.4.3.1.4
Parent bin: RNA biosynthesis > RNA polymerase II-dependent transcription > transcription co-activation > SAGA complex > HAT histone acetyltransferase module

Genes assigned to this bin (2):
- SGF29a (SGF29 tudor-like domain-containing protein)
- SGF29b (SGF29 tudor-like domain-containing protein)
